diacylglycerol biosynthesis (PUFA enrichment in oilseed)

Organism: Solanum melongena
Source: EggplantCyc enzyme list, placed on PMN pathways by enzyme name (computationally predicted pathway/genome database)

Identifier: PWY-6804
Pathway class: Fatty Acid and Lipid Biosynthesis
Linked pathways: a phosphatidylcholine -> phospholipid desaturation; a 1,2-diacyl-sn-glycerol -> diacylglycerol and triacylglycerol biosynthesis
Evidence in the reference record: experimental
References: PMID 19833868

Summary (from the reference record of this pathway):
Triacyglycerols (TAG) from vegetable oils are a major source of essential fatty acids in human diet, namely polyunsaturated fatty acids (PUFA) linoleate (18:2) and linolenate (18:3). In oilseeds, TAG is synthesized via the Kennedy pathway, where the precursor diacylglycerol (DAG) is de novo synthesized from glycerol-3-phosphate. In addition to the Kennedy pathway, there are several other paths supplying DAG for TAG biosynthesis during seed development in plants [PMID 19329563]. Since further desaturation of 18:1 to form 18:2 and 18:3 occurs mainly in phosphatidylcholine (PC, see phospholipid desaturation), together, these alternative paths in converting PC to DAG can provide enrichment of the PUFA content in TAG. 1) reverse reaction of CDP-choline:1,2-diacylglycerol cholinephosphotransferase (CPT, 2.7.8.2) Radio tracer studies using microsomes isolated from developing safflower cotyledons indicated that CPT catalyzes a reversible exchange of diacylglycerol moieties between pools of PC and DAG. The maximum activity of CPT coincides with the maximum rate of accumulation of PC and TAG. It is very plausible that the releasing of PUFA-contained DAG from PC, catalyzed by the reverse activity of CPT, may contribute to the enrichment of PUFA in TAG. 2) phosphatidylcholine:diacylglycerol cholinephosphotransferase A novel enzyme was recently isolated from Arabidopsis [PMID 19833868]. The Arabidopsis phosphatidylcholine:diacylglycerol cholinephosphotransferase, encoded by ROD1, catalyzes the transfer of phosphocholine head group from PC to DAG. The interconversion of PC and DAG catalyzed by ROD1 provides a major route through which 18:1 (in DAG) enters PC for further desaturation, and in turn the PUFAs 18:2 and 18:3 (in PC) re-enter to the DAG pool for TAG biosynthesis. Arabidopsis ROD1 mutants had a 40% reduction of 18:2 and 18:3 in the seed TAG. It was postulated that a phospholipase C (3.1.4.3) activity may also generate DAG for TAG synthesis. However no such activity has been reported in developing seeds [PMID 19329563]. Besides the paths depicted here, an acyl editing mechanism also exists that can further enrich PUFA in oilseed TAG [PMID 19329563].

Steps:
1. a phosphatidylcholine + a 1,2-diacyl-sn-glycerol => a 1,2-diacyl-sn-glycerol + a phosphatidylcholine (EC 2.7.8; RXN-12386)
   enzyme: phosphatidylcholine:diacylglycerol cholinephosphotransferase, encoded by SME2.5_00018.1_G00024.1
2. a phosphatidylcholine + CMP + H+ => a 1,2-diacyl-sn-glycerol + CDP-choline (EC 2.7.8.2; RXN-5781)
   enzyme: diacylglycerol cholinephosphotransferase, encoded by SME2.5_03599.1_G00006.1, SME2.5_00877.1_G00009.1

Genes (3): SME2.5_00018.1_G00024.1, SME2.5_03599.1_G00006.1, SME2.5_00877.1_G00009.1
